S-adenosyl-L-methionine biosynthesis in Mahella australiensis 50-1 BON

Class: Amino-acid biosynthesis. Proteins placed by automatic annotation (unreviewed entries).

Sub-pathway: S-adenosyl-L-methionine from L-methionine
Step 1 of 1: methionine adenosyltransferase (EC 2.5.1.6). Genes: metK (Mahau_1832, F4A190)
  L-methionine + ATP + H2O = S-adenosyl-L-methionine + phosphate + diphosphate [RHEA:21080]
